signalling > receptor kinases > leucine rich repeat XII;signalling > receptor kinases > leucine rich repeat XI;signalling > receptor kinases > leucine rich repeat X;hormone metabolism > brassinosteroid > signal transduction
Chlamydomonas reinhardtii, MapMan bin assignment (MapMan 3, JGI v5.5)

Parent bin: signalling > receptor kinases > leucine rich repeat XII;signalling > receptor kinases > leucine rich repeat XI;signalling > receptor kinases > leucine rich repeat X;hormone metabolism > brassinosteroid
Child terms with annotated genes: signalling > receptor kinases > leucine rich repeat XII;signalling > receptor kinases > leucine rich repeat XI;signalling > receptor kinases > leucine rich repeat X;hormone metabolism > brassinosteroid > signal transduction > BRI (1)

signalling > receptor kinases > leucine rich repeat XII;signalling > receptor kinases > leucine rich repeat XI;signalling > receptor kinases > leucine rich repeat X;hormone metabolism > brassinosteroid > signal transduction > BRI (1):
CHLRE_16g682550v5
